Organism: Actinidia chinensis
Source: MapMan bin assignment (PLAZA 5.0)

Genes assigned to this bin (5):
Actinidia01767, Actinidia15796, Actinidia00654, Actinidia33895, Actinidia29733

MapMan bin: Lipid metabolism > fatty acid biosynthesis > acetyl-CoA carboxylation > polymeric acetyl-CoA carboxylase complex > BC-BCCP-BADC subcomplex > regulatory subunit (BADC)
Identifier: 5.1.3.2.3.3
Parent bin: Lipid metabolism > fatty acid biosynthesis > acetyl-CoA carboxylation > polymeric acetyl-CoA carboxylase complex > BC-BCCP-BADC subcomplex
